A KEGG organism pathway
Organism: Polaribacter reichenbachii (Prokaryotes > Bacteria > Bacteroidota > Polaribacter)
Derived from the reference map by orthology, which does not show that the pathway is active here.
Only part of this genome's gene assignments is listed here.

[Genes]
BW723_00365: DNA primase [K01190; EC 3.2.1.23]
BW723_03845: glycoside hydrolase [K01190; EC 3.2.1.23]
BW723_03850: glycosyl hydrolase family 2 [K01190; EC 3.2.1.23]
BW723_03860: threonine synthase [K01190; EC 3.2.1.23]
BW723_04150: threonine synthase [K01190; EC 3.2.1.23]
BW723_04250: hypothetical protein [K01190; EC 3.2.1.23]
BW723_04255: glycoside hydrolase [K01190; EC 3.2.1.23]
BW723_04305: glycoside hydrolase [K01190; EC 3.2.1.23]
BW723_04405: hypothetical protein [K01190; EC 3.2.1.23]
BW723_05930: glycosyl hydrolase [K01190; EC 3.2.1.23]
BW723_06310: hypothetical protein [K01190; EC 3.2.1.23]
BW723_12075: hypothetical protein [K01190; EC 3.2.1.23]
BW723_14015: hypothetical protein [K01190; EC 3.2.1.23]
BW723_15665: hypothetical protein [K01190; EC 3.2.1.23]
BW723_00390: glucosylceramidase [K01201; EC 3.2.1.45]
BW723_00395: glycosyl hydrolase [K01201; EC 3.2.1.45]
BW723_05925: hypothetical protein [K01201; EC 3.2.1.45]
BW723_07930: glycosyl hydrolase family 30 [K01201; EC 3.2.1.45]
BW723_03825: alpha-L-fucosidase [K01206; EC 3.2.1.51]
BW723_03980: alpha-L-fucosidase [K01206; EC 3.2.1.51]
BW723_04105: hypothetical protein [K01206; EC 3.2.1.51]
BW723_04200: alpha-L-fucosidase [K01206; EC 3.2.1.51]
BW723_04325: alpha-L-fucosidase [K01206; EC 3.2.1.51]
BW723_04365: alpha-L-fucosidase [K01206; EC 3.2.1.51]
BW723_10900: glycosylasparaginase [K01444; EC 3.5.1.26]
BW723_17150: glycoside hydrolase family 20 [K12373; EC 3.2.1.52]

The pathway described above: Other glycan degradation - Polaribacter reichenbachii
KEGG pathway prn00511
Class: Metabolism > Glycan biosynthesis and metabolism
